Organism: Aquimarina spongiae. Proteins placed by automatic annotation (unreviewed entries).

Sub-pathway: glycine from L-serine
Step 1 of 1: glycine hydroxymethyltransferase (EC 2.1.2.1). Genes: glyA (SAMN04488508_10579, A0A1M6G540)
  (6R)-5,10-methylene-5,6,7,8-tetrahydrofolate + glycine + H2O = (6S)-5,6,7,8-tetrahydrofolate + L-serine [RHEA:15481]

Pathway: glycine biosynthesis (amino-acid biosynthesis) in Aquimarina spongiae.
